Organism: Oryza alta
Source: MapMan bin assignment (PLAZA 5.0)

Component RAD3/XPD (2):
GWHGAZTO032709, GWHGAZTO081757

Component SSL1 (2):
GWHGAZTO080083, GWHGAZTO030407

Component SSL2/XPB (2):
GWHGAZTO004502, GWHGAZTO056853

Component TFB1 (2):
GWHGAZTO048014, GWHGAZTO094617

Component TFB2 (2):
GWHGAZTO032147, GWHGAZTO046116

Component TFB4 (2):
GWHGAZTO068134, GWHGAZTO016376

Component TFB5 (1):
GWHGAZTO032391

MapMan bin: RNA biosynthesis > RNA polymerase II-dependent transcription > transcription initiation > TFIIh basal transcription factor complex > core module
Identifier: 15.3.3.5.1
Parent bin: RNA biosynthesis > RNA polymerase II-dependent transcription > transcription initiation > TFIIh basal transcription factor complex
Child terms with annotated genes: RNA biosynthesis > RNA polymerase II-dependent transcription > transcription initiation > TFIIh basal transcription factor complex > core module > component RAD3/XPD (2); RNA biosynthesis > RNA polymerase II-dependent transcription > transcription initiation > TFIIh basal transcription factor complex > core module > component SSL1 (2); RNA biosynthesis > RNA polymerase II-dependent transcription > transcription initiation > TFIIh basal transcription factor complex > core module > component SSL2/XPB (2); RNA biosynthesis > RNA polymerase II-dependent transcription > transcription initiation > TFIIh basal transcription factor complex > core module > component TFB1 (2); RNA biosynthesis > RNA polymerase II-dependent transcription > transcription initiation > TFIIh basal transcription factor complex > core module > component TFB2 (2); RNA biosynthesis > RNA polymerase II-dependent transcription > transcription initiation > TFIIh basal transcription factor complex > core module > component TFB4 (2); RNA biosynthesis > RNA polymerase II-dependent transcription > transcription initiation > TFIIh basal transcription factor complex > core module > component TFB5 (1)
